Organism: Tumebacillus flagellatus. Proteins placed by automatic annotation (unreviewed entries).

Sub-pathway: phenylpyruvate from prephenate
Step 1 of 1: prephenate dehydratase (EC 4.2.1.51). Genes: EL26_23535 (A0A074LJX9)
  prephenate + H(+) = 3-phenylpyruvate + CO2 + H2O [RHEA:21648]

Pathway: L-phenylalanine biosynthesis (amino-acid biosynthesis) in Tumebacillus flagellatus.
